# Carbon fixation in photosynthetic organisms - Roseomonas gilardii
KEGG pathway rgi00710
Organism: Roseomonas gilardii (Prokaryotes > Bacteria > Alphaproteobacteria > Roseomonas)
Derived from the reference map by orthology, which does not show that the pathway is active here.
Class: Metabolism > Energy metabolism

CAM (Crassulacean acid metabolism), dark (module M00168, complete in this genome):
1) Phosphoenolpyruvate + CO2 => Oxaloacetate. Orthophosphate + Oxaloacetate <=> H2O + Phosphoenolpyruvate + CO2 (R00345, EC 4.1.1.31). Catalysed by phosphoenolpyruvate carboxylase: RGI145_17905.
2) Oxaloacetate => (S)-Malate. (S)-Malate + NAD+ <=> Oxaloacetate + NADH + H+ (R00342, EC 1.1.1.37). Catalysed by malate dehydrogenase: RGI145_15980.

CAM (Crassulacean acid metabolism), light (module M00169, complete in this genome):
1) (S)-Malate <=> Pyruvate + CO2. (S)-Malate + NADP+ <=> Pyruvate + CO2 + NADPH + H+ (R00216, EC 1.1.1.40). Catalysed by malate dehydrogenase (oxaloacetate-decarboxylating)(NADP+): RGI145_05555, RGI145_16400.
2) Pyruvate => Phosphoenolpyruvate. ATP + Pyruvate + Orthophosphate <=> AMP + Phosphoenolpyruvate + Diphosphate (R00206, EC 2.7.9.1). Catalysed by pyruvate, orthophosphate dikinase: RGI145_11740.

Reductive pentose phosphate cycle (Calvin cycle) (module M00165, partly present):
1) CO2 + D-Ribulose 1,5-bisphosphate => 3-Phospho-D-glycerate. Reaction R00024. No gene is listed for this step.
2) 3-Phospho-D-glycerate => 3-Phospho-D-glyceroyl phosphate. ATP + 3-Phospho-D-glycerate <=> ADP + 3-Phospho-D-glyceroyl phosphate (R01512, EC 2.7.2.3). Catalysed by phosphoglycerate kinase: pgk (RGI145_06995).
3) 3-Phospho-D-glyceroyl phosphate => D-Glyceraldehyde 3-phosphate. D-Glyceraldehyde 3-phosphate + Orthophosphate + NAD+ <=> 3-Phospho-D-glyceroyl phosphate + NADH + H+ (R01061, EC 1.2.1.12). Catalysed by glyceraldehyde 3-phosphate dehydrogenase (phosphorylating): RGI145_07005.
4) D-Glyceraldehyde 3-phosphate <=> Glycerone phosphate (R01015, EC 5.3.1.1). Catalysed by triosephosphate isomerase (TIM): RGI145_09040.
5) D-Glyceraldehyde 3-phosphate + Glycerone phosphate => D-Fructose 1,6-bisphosphate. D-Fructose 1,6-bisphosphate <=> Glycerone phosphate + D-Glyceraldehyde 3-phosphate (R01068, EC 4.1.2.13). Catalysed by fructose-bisphosphate aldolase, class II: RGI145_16575; fructose-bisphosphate aldolase, class I: RGI145_10825.
6) D-Fructose 1,6-bisphosphate => D-Fructose 6-phosphate. D-Fructose 1,6-bisphosphate + H2O <=> D-Fructose 6-phosphate + Orthophosphate (R00762, EC 3.1.3.11). Catalysed by fructose-1,6-bisphosphatase II / sedoheptulose-1,7-bisphosphatase: RGI145_06970.
7) D-Fructose 6-phosphate + D-Glyceraldehyde 3-phosphate <=> D-Erythrose 4-phosphate + D-Xylulose 5-phosphate (R01067, EC 2.2.1.1). Catalysed by transketolase: RGI145_07010, RGI145_22310, RGI145_22315.
8) D-Erythrose 4-phosphate + Glycerone phosphate => Sedoheptulose 1,7-bisphosphate. Sedoheptulose 1,7-bisphosphate <=> Glycerone phosphate + D-Erythrose 4-phosphate (R01829, EC 4.1.2.13). Catalysed by fructose-bisphosphate aldolase, class II: RGI145_16575; fructose-bisphosphate aldolase, class I: RGI145_10825.
9) From the product of step 7: D-Erythrose 4-phosphate + D-Fructose 6-phosphate => Sedoheptulose 7-phosphate + D-Glyceraldehyde 3-phosphate. Sedoheptulose 7-phosphate + D-Glyceraldehyde 3-phosphate <=> D-Erythrose 4-phosphate + D-Fructose 6-phosphate (R08575, EC 2.2.1.2). Catalysed by transaldolase: RGI145_02565.
10) From the product of step 8: Sedoheptulose 1,7-bisphosphate => Sedoheptulose 7-phosphate. Sedoheptulose 1,7-bisphosphate + H2O <=> Sedoheptulose 7-phosphate + Orthophosphate (R01845, EC 3.1.3.11, 3.1.3.37). Catalysed by fructose-1,6-bisphosphatase II / sedoheptulose-1,7-bisphosphatase: RGI145_06970.
11) Sedoheptulose 7-phosphate + D-Glyceraldehyde 3-phosphate <=> D-Ribose 5-phosphate + D-Xylulose 5-phosphate (R01641, EC 2.2.1.1). Catalysed by transketolase: RGI145_07010, RGI145_22310, RGI145_22315.
12) D-Ribose 5-phosphate <=> D-Ribulose 5-phosphate (R01056, EC 5.3.1.6). Catalysed by ribose 5-phosphate isomerase B: RGI145_08810.
13) From the product of step 11: D-Xylulose 5-phosphate => D-Ribulose 5-phosphate. D-Ribulose 5-phosphate <=> D-Xylulose 5-phosphate (R01529, EC 5.1.3.1). Catalysed by ribulose-phosphate 3-epimerase: RGI145_04115.
14) D-Ribulose 5-phosphate => D-Ribulose 1,5-bisphosphate. Reaction R01523. No gene is listed for this step.

Modules complete in this genome:
- CAM (Crassulacean acid metabolism), dark (M00168)
- CAM (Crassulacean acid metabolism), light (M00169)
